# External stimuli response > salinity > SOS (Salt Overly Sensitive) signalling pathway > sodium:proton antiporter (SOS1)

Organism: Cenchrus purpureus
Source: MapMan bin assignment (PLAZA 5.0)

Genes assigned to this bin (6):
GWHGAORA019088, GWHGAORA019110, GWHGAORA034413, GWHGAORA051488, GWHGAORA063923, GWHGAORA065035

Identifier: 26.6.1.2
Parent bin: External stimuli response > salinity > SOS (Salt Overly Sensitive) signalling pathway
